MapMan bin: RNA homeostasis > mRNA silencing > transacting siRNA pathway > DRB4-DRB7_1 dsRNA-binding regulator complex > component *(DRB4)
Species: Solanum tuberosum
Database: MapMan bin assignment (Mercator4 v7, UniTato)
Identifier: 16.5.2.6.1
Parent bin: RNA homeostasis > mRNA silencing > transacting siRNA pathway > DRB4-DRB7_1 dsRNA-binding regulator complex

Genes assigned to this bin (1):
- Soltu.DM.01G017040
